Clusters of the STRING functional association network
Organism: Dickeya dadantii

Nucleoside catabolic process, and Deoxyribonucleotide catabolic process: udp (Uridine phosphorylase); deoD (Protein involved in purine-nucleoside phosphorylase activity, catalyti); deoB (Phosphopentomutase); deoA (Thymidine phosphorylase); deoC (2-deoxyribose-5-phosphate aldolase, NAD(P)-linked); cdd (Cytidine/deoxycytidine deaminase); yfbR (Nucleotidase)
cAMP, and Adenylate cyclase activity: relA (GTP pyrophosphokinase / Guanosine-3',5'-bis(diphosphate) 3'-pyrophosph); mazG (Nucleoside triphosphate pyrophosphohydrolase); cyaA (Protein involved in adenylate cyclase activity, nucleobase, nucleoside); cpdA (Icc protein); cpdA-2 (Icc protein); cyaB (Protein involved in adenylate cyclase activity, nucleobase, nucleoside)
Ribonucleoside monophosphate biosynthetic process, and Glycine catabolic process: purD (Protein involved in catalytic activity, ATP binding, phosphoribosylami); purH (Protein involved in IMP cyclohydrolase activity, phosphoribosylaminoim); ADN00444.1 (Adenylosuccinate lyase); purA (Adenylosuccinate synthetase); yicE (Xanthine permease); pyrI (Aspartate carbamoyltransferase, regulatory subunit); pyrB (Aspartate carbamoyltransferase, catalytic subunit); carB (Protein involved in catalytic activity, ATP binding, carbamoyl-phospha); carA (Carbamoyl phosphate synthetase small subunit, glutamine amidotransfera); fmt (Methionyl-tRNA formyltransferase); folD (Methenyltetrahydrofolate cyclohydrolase); purE (N5-carboxyaminoimidazole ribonucleotide mutase); purK (N5-carboxyaminoimidazole ribonucleotide synthase); purF (Amidophosphoribosyltransferase); cvpA (Membrane protein required for colicin V production); gcvP (Glycine decarboxylase, PLP-dependent, subunit (protein P) of glycine c); gcvH (Glycine cleavage complex lipoylprotein); gcvT (Aminomethyltransferase, tetrahydrofolate-dependent, subunit (T protein); glyA (Serine hydroxymethyltransferase); purC (Phosphoribosylaminoimidazole-succinocarboxamide synthetase); uraA (Uracil permease); purM (Phosphoribosylaminoimidazole synthetase); purN (Phosphoribosylglycinamide formyltransferase 1); pyrE-2 (Orotate phosphoribosyltransferase); pyrE (Orotate phosphoribosyltransferase); purL (Phosphoribosylformyl-glycineamide synthetase); pyrD (Dihydro-orotate oxidase, FMN-linked); pyrC (Dihydro-orotase); purT (Phosphoribosylglycinamide formyltransferase 2); pyrF (Orotidine-5'-phosphate decarboxylase)
Purine biosynthesis, and Glycine catabolic process: purD (Protein involved in catalytic activity, ATP binding, phosphoribosylami); purH (Protein involved in IMP cyclohydrolase activity, phosphoribosylaminoim); ADN00444.1 (Adenylosuccinate lyase); purA (Adenylosuccinate synthetase); fmt (Methionyl-tRNA formyltransferase); folD (Methenyltetrahydrofolate cyclohydrolase); purE (N5-carboxyaminoimidazole ribonucleotide mutase); purK (N5-carboxyaminoimidazole ribonucleotide synthase); purF (Amidophosphoribosyltransferase); cvpA (Membrane protein required for colicin V production); gcvP (Glycine decarboxylase, PLP-dependent, subunit (protein P) of glycine c); gcvH (Glycine cleavage complex lipoylprotein); gcvT (Aminomethyltransferase, tetrahydrofolate-dependent, subunit (T protein); glyA (Serine hydroxymethyltransferase); purC (Phosphoribosylaminoimidazole-succinocarboxamide synthetase); purM (Phosphoribosylaminoimidazole synthetase); purN (Phosphoribosylglycinamide formyltransferase 1); purL (Phosphoribosylformyl-glycineamide synthetase); purT (Phosphoribosylglycinamide formyltransferase 2)
De novo IMP biosynthetic process: purD (Protein involved in catalytic activity, ATP binding, phosphoribosylami); purH (Protein involved in IMP cyclohydrolase activity, phosphoribosylaminoim); purE (N5-carboxyaminoimidazole ribonucleotide mutase); purK (N5-carboxyaminoimidazole ribonucleotide synthase); purF (Amidophosphoribosyltransferase); purC (Phosphoribosylaminoimidazole-succinocarboxamide synthetase); purM (Phosphoribosylaminoimidazole synthetase); purN (Phosphoribosylglycinamide formyltransferase 1); purL (Phosphoribosylformyl-glycineamide synthetase); purT (Phosphoribosylglycinamide formyltransferase 2)
De novo IMP biosynthetic process: purD (Protein involved in catalytic activity, ATP binding, phosphoribosylami); purH (Protein involved in IMP cyclohydrolase activity, phosphoribosylaminoim); purF (Amidophosphoribosyltransferase); purM (Phosphoribosylaminoimidazole synthetase); purN (Phosphoribosylglycinamide formyltransferase 1)
Glycine catabolic process, and Tetrahydrofolate interconversion: fmt (Methionyl-tRNA formyltransferase); folD (Methenyltetrahydrofolate cyclohydrolase); gcvP (Glycine decarboxylase, PLP-dependent, subunit (protein P) of glycine c); gcvH (Glycine cleavage complex lipoylprotein); gcvT (Aminomethyltransferase, tetrahydrofolate-dependent, subunit (T protein); glyA (Serine hydroxymethyltransferase)
De novo UMP biosynthetic process, and Xanthine/uracil permease: yicE (Xanthine permease); pyrI (Aspartate carbamoyltransferase, regulatory subunit); pyrB (Aspartate carbamoyltransferase, catalytic subunit); carB (Protein involved in catalytic activity, ATP binding, carbamoyl-phospha); carA (Carbamoyl phosphate synthetase small subunit, glutamine amidotransfera); uraA (Uracil permease); pyrE-2 (Orotate phosphoribosyltransferase); pyrE (Orotate phosphoribosyltransferase); pyrD (Dihydro-orotate oxidase, FMN-linked); pyrC (Dihydro-orotase); pyrF (Orotidine-5'-phosphate decarboxylase)
Pyrimidine nucleobase biosynthetic process: pyrI (Aspartate carbamoyltransferase, regulatory subunit); pyrB (Aspartate carbamoyltransferase, catalytic subunit); carB (Protein involved in catalytic activity, ATP binding, carbamoyl-phospha); carA (Carbamoyl phosphate synthetase small subunit, glutamine amidotransfera); pyrD (Dihydro-orotate oxidase, FMN-linked); pyrC (Dihydro-orotase)
Pyrimidine nucleoside triphosphate metabolic process, and Ribonucleoside-diphosphate reductase complex: pyrG (CTP synthetase); thyA (Thymidylate synthetase); folA (Dihydrofolate reductase); tmk (Thymidylate kinase); dut (Deoxyuridinetriphosphatase); ndk (Nucleoside diphosphate kinase); dcd (2'-deoxycytidine 5'-triphosphate deaminase); nrdF (Ribonucleoside-diphosphate reductase 2, beta subunit, ferritin-like pr); nrdE (Ribonucleoside-diphosphate reductase 2, alpha subunit); nrdI (Protein that stimulates ribonucleotide reduction); nrdH (Protein involved in electron carrier activity, protein disulfide oxido); tdk (Protein involved in thymidine kinase activity, ATP binding and nucleob); yfaE (Predicted 2Fe-2S cluster-containing protein); nrdB (Ribonucleotide reductase of class Ia (aerobic), beta subunit); nrdA (Ribonucleotide reductase of class Ia (aerobic), alpha subunit); ydhL (Protein involved in (DEPRECATED) molecular function unknown and (DEPRE)
Pyrimidine deoxyribonucleoside triphosphate metabolic process, and Nucleoside kinase activity: thyA (Thymidylate synthetase); folA (Dihydrofolate reductase); tmk (Thymidylate kinase); dut (Deoxyuridinetriphosphatase); tdk (Protein involved in thymidine kinase activity, ATP binding and nucleob)
Ribonucleoside-diphosphate reductase complex, and Glutaredoxin: nrdF (Ribonucleoside-diphosphate reductase 2, beta subunit, ferritin-like pr); nrdE (Ribonucleoside-diphosphate reductase 2, alpha subunit); nrdI (Protein that stimulates ribonucleotide reduction); nrdH (Protein involved in electron carrier activity, protein disulfide oxido); yfaE (Predicted 2Fe-2S cluster-containing protein); nrdB (Ribonucleotide reductase of class Ia (aerobic), beta subunit); nrdA (Ribonucleotide reductase of class Ia (aerobic), alpha subunit); ydhL (Protein involved in (DEPRECATED) molecular function unknown and (DEPRE)
Mixed, incl. Queuosine metabolic process, and RNA modification: ygcF (Conserved protein); ADN00170.1 (Protein involved in (DEPRECATED) molecular function unknown and (DEPRE); yjeS (Predicted Fe-S electron transport protein); dgt (Deoxyguanosine triphosphate triphosphohydrolase); ADN00320.1 (Putative membrane protein); rsmI (16S rRNA C1402 ribose 2'-O-methyltransferase); yqcC (Protein involved in (DEPRECATED) molecular function unknown and (DEPRE); truC (tRNA pseudouridine synthase); yqcA (Predicted flavoprotein); rluA (Protein involved in RNA binding, pseudouridine synthase activity, pseu); queF (NADPH dependent preQ0 reductase); ADM97184.1 (Putative preQ0 transporter); ADM97185.1 (Helix-turn-helix domain protein); queA (S-adenosylmethionine:tRNA ribosyltransferase-isomerase); tgt (tRNA-guanine transglycosylase); thiI (Sulfur transfer protein); rluE (Protein involved in RNA binding, pseudouridine synthase activity, pseu); ymfB (Thiamin pyrophosphate (TPP) hydrolase); ycfD (Protein involved in (DEPRECATED) molecular function unknown and (DEPRE); mnmC (tRNA 5-methylaminomethyl-2-thiouridine biosynthesis bifunctional prote); yjjT (Ribosomal RNA small subunit methyltransferase C); rimI (Acetylase for 30S ribosomal subunit protein S18); yhbQ (Predicted endonuclease); miaB (Isopentenyl-adenosine A37 tRNA methylthiolase); yhhA (TPR repeat containing protein); yibK (Predicted rRNA methylase); queC (Enzyme in preQ0 biosynthesis); ycaO (Protein involved in (DEPRECATED) molecular function unknown and (DEPRE); yliI (Predicted dehydrogenase); yliG (MiaB-like tRNA modifying enzyme YliG, TIGR01125); sanA (Protein involved in response to drug); rlmN (23S rRNA m(2)A2503 methyltransferase); rsmF (Ribosomal RNA small subunit methyltransferase F); yfiC (Predicted S-adenosyl-L-methionine-dependent methyltransferase); ADM99600.1 (Protein involved in (DEPRECATED) molecular function unknown and (DEPRE)
Queuosine metabolic process, and RNA modification: ygcF (Conserved protein); ADN00170.1 (Protein involved in (DEPRECATED) molecular function unknown and (DEPRE); yjeS (Predicted Fe-S electron transport protein); ADN00320.1 (Putative membrane protein); yqcC (Protein involved in (DEPRECATED) molecular function unknown and (DEPRE); truC (tRNA pseudouridine synthase); yqcA (Predicted flavoprotein); rluA (Protein involved in RNA binding, pseudouridine synthase activity, pseu); queF (NADPH dependent preQ0 reductase); ADM97184.1 (Putative preQ0 transporter); ADM97185.1 (Helix-turn-helix domain protein); queA (S-adenosylmethionine:tRNA ribosyltransferase-isomerase); tgt (tRNA-guanine transglycosylase); thiI (Sulfur transfer protein); rluE (Protein involved in RNA binding, pseudouridine synthase activity, pseu); ymfB (Thiamin pyrophosphate (TPP) hydrolase); ycfD (Protein involved in (DEPRECATED) molecular function unknown and (DEPRE); mnmC (tRNA 5-methylaminomethyl-2-thiouridine biosynthesis bifunctional prote); yjjT (Ribosomal RNA small subunit methyltransferase C); rimI (Acetylase for 30S ribosomal subunit protein S18); miaB (Isopentenyl-adenosine A37 tRNA methylthiolase); yhhA (TPR repeat containing protein); yibK (Predicted rRNA methylase); queC (Enzyme in preQ0 biosynthesis); ycaO (Protein involved in (DEPRECATED) molecular function unknown and (DEPRE); yliI (Predicted dehydrogenase); yliG (MiaB-like tRNA modifying enzyme YliG, TIGR01125); sanA (Protein involved in response to drug); rlmN (23S rRNA m(2)A2503 methyltransferase); rsmF (Ribosomal RNA small subunit methyltransferase F)
Mixed, incl. Queuosine metabolic process, and Methylthiotransferase: ygcF (Conserved protein); ADN00170.1 (Protein involved in (DEPRECATED) molecular function unknown and (DEPRE); yjeS (Predicted Fe-S electron transport protein); queF (NADPH dependent preQ0 reductase); ADM97184.1 (Putative preQ0 transporter); ADM97185.1 (Helix-turn-helix domain protein); queA (S-adenosylmethionine:tRNA ribosyltransferase-isomerase); tgt (tRNA-guanine transglycosylase); thiI (Sulfur transfer protein); miaB (Isopentenyl-adenosine A37 tRNA methylthiolase); yhhA (TPR repeat containing protein); yibK (Predicted rRNA methylase); queC (Enzyme in preQ0 biosynthesis); yliI (Predicted dehydrogenase); yliG (MiaB-like tRNA modifying enzyme YliG, TIGR01125); sanA (Protein involved in response to drug); rlmN (23S rRNA m(2)A2503 methyltransferase); rsmF (Ribosomal RNA small subunit methyltransferase F)
Queuosine metabolic process, and THUMP domain: ygcF (Conserved protein); ADN00170.1 (Protein involved in (DEPRECATED) molecular function unknown and (DEPRE); yjeS (Predicted Fe-S electron transport protein); queF (NADPH dependent preQ0 reductase); ADM97184.1 (Putative preQ0 transporter); ADM97185.1 (Helix-turn-helix domain protein); queA (S-adenosylmethionine:tRNA ribosyltransferase-isomerase); tgt (tRNA-guanine transglycosylase); thiI (Sulfur transfer protein); miaB (Isopentenyl-adenosine A37 tRNA methylthiolase); queC (Enzyme in preQ0 biosynthesis); rlmN (23S rRNA m(2)A2503 methyltransferase); rsmF (Ribosomal RNA small subunit methyltransferase F)
Queuosine biosynthesis, and THUMP domain: ygcF (Conserved protein); queA (S-adenosylmethionine:tRNA ribosyltransferase-isomerase); tgt (tRNA-guanine transglycosylase); thiI (Sulfur transfer protein); miaB (Isopentenyl-adenosine A37 tRNA methylthiolase); queC (Enzyme in preQ0 biosynthesis); rlmN (23S rRNA m(2)A2503 methyltransferase); rsmF (Ribosomal RNA small subunit methyltransferase F)
Mixed, incl. RNA pseudouridylate synthase, and JmjC domain: ADN00320.1 (Putative membrane protein); yqcC (Protein involved in (DEPRECATED) molecular function unknown and (DEPRE); truC (tRNA pseudouridine synthase); yqcA (Predicted flavoprotein); rluA (Protein involved in RNA binding, pseudouridine synthase activity, pseu); rluE (Protein involved in RNA binding, pseudouridine synthase activity, pseu); ymfB (Thiamin pyrophosphate (TPP) hydrolase); ycfD (Protein involved in (DEPRECATED) molecular function unknown and (DEPRE); mnmC (tRNA 5-methylaminomethyl-2-thiouridine biosynthesis bifunctional prote); yjjT (Ribosomal RNA small subunit methyltransferase C); rimI (Acetylase for 30S ribosomal subunit protein S18); ycaO (Protein involved in (DEPRECATED) molecular function unknown and (DEPRE)
Mixed, incl. RNA pseudouridylate synthase, and JmjC domain: ADN00320.1 (Putative membrane protein); rluA (Protein involved in RNA binding, pseudouridine synthase activity, pseu); rluE (Protein involved in RNA binding, pseudouridine synthase activity, pseu); ymfB (Thiamin pyrophosphate (TPP) hydrolase); ycfD (Protein involved in (DEPRECATED) molecular function unknown and (DEPRE); mnmC (tRNA 5-methylaminomethyl-2-thiouridine biosynthesis bifunctional prote); ycaO (Protein involved in (DEPRECATED) molecular function unknown and (DEPRE)
Mixed, incl. rRNA 2-O-methylation, and GIY-YIG endonuclease: dgt (Deoxyguanosine triphosphate triphosphohydrolase); rsmI (16S rRNA C1402 ribose 2'-O-methyltransferase); yhbQ (Predicted endonuclease); yfiC (Predicted S-adenosyl-L-methionine-dependent methyltransferase); ADM99600.1 (Protein involved in (DEPRECATED) molecular function unknown and (DEPRE)
Mixed, incl. Nicotinate and nicotinamide metabolism, and Riboflavin metabolism: pntA (Pyridine nucleotide transhydrogenase, alpha subunit); ribA-2 (GTP cyclohydrolase II); folB (Bifunctional dihydroneopterin aldolase/dihydroneopterin triphosphate 2); ygcM (6-carboxy-5,6,7,8-tetrahydropterin synthase); nudC (NADH pyrophosphatase); yigB (FMN phosphatase); ribF (Bifunctional riboflavin kinase/FAD synthetase); folK (2-amino-4-hydroxy-6-hydroxymethyldihyropteridine pyrophosphokinase); panB (3-methyl-2-oxobutanoate hydroxymethyltransferase); panC (Pantothenate synthetase); panD (Aspartate 1-decarboxylase); ADM96266.1 (Protein involved in acid phosphatase activity and glucose metabolic pr); ribB (3,4-dihydroxy-2-butanone-4-phosphate synthase); nudB (Protein involved in dATP pyrophosphohydrolase activity, hydrolase acti); yfaY (Protein involved in (DEPRECATED) molecular function unknown, (DEPRECAT); acpH (ACP phosphodiesterase); ybaD (Ribonucleotide reductase transcriptional regulator NrdR); ribD (Diaminohydroxyphosphoribosylaminopyrimidine deaminase); ribE (Riboflavin synthase beta chain); panE (2-dehydropantoate reductase, NADPH-specific); coaD (Phosphopantetheine adenylyltransferase); fre (Flavin reductase); yacF (Conserved protein); coaE (dephospho-CoA kinase); nadC (Quinolinate phosphoribosyltransferase); folP (7,8-dihydropteroate synthase); nadD (Nicotinic acid mononucleotide adenylyltransferase, NAD(P)-dependent); yfjB (NAD kinase); nadR (NadR transcriptional repressor / ribosylnicotinamide kinase / NMN aden); ygaD (Protein involved in (DEPRECATED) molecular function unknown and (DEPRE); dfp (Coenzyme A biosynthesis bifunctional protein CoaBC); nadE (NAD synthetase); folE (Protein involved in GTP cyclohydrolase I activity, folic acid biosynth); pncB (Nicotinate phosphoribosyltransferase); cobB (Deacetylase of acetyl-CoA synthetase, NAD-dependent); nadB (Quinolinate synthase, L-aspartate oxidase (B protein) subunit); acpS (Holo-[acyl-carrier-protein] synthase 1); phoA (Alkaline phosphatase); sthA (Soluble pyridine nucleotide transhydrogenase); nadA (Quinolinate synthase, subunit A); pnuC (Predicted nicotinamide mononucleotide transporter); ribA (GTP cyclohydrolase II); ribC (Riboflavin synthase, alpha subunit); ADM98727.1 (2-dehydropantoate 2-reductase); coaA (Pantothenate kinase); pncA (Nicotinamidase/pyrazinamidase); pntB (Pyridine nucleotide transhydrogenase, beta subunit)
Riboflavin metabolism, and Pantothenate and CoA biosynthesis: ribA-2 (GTP cyclohydrolase II); folB (Bifunctional dihydroneopterin aldolase/dihydroneopterin triphosphate 2); ygcM (6-carboxy-5,6,7,8-tetrahydropterin synthase); yigB (FMN phosphatase); ribF (Bifunctional riboflavin kinase/FAD synthetase); folK (2-amino-4-hydroxy-6-hydroxymethyldihyropteridine pyrophosphokinase); panB (3-methyl-2-oxobutanoate hydroxymethyltransferase); panC (Pantothenate synthetase); panD (Aspartate 1-decarboxylase); ADM96266.1 (Protein involved in acid phosphatase activity and glucose metabolic pr); ribB (3,4-dihydroxy-2-butanone-4-phosphate synthase); nudB (Protein involved in dATP pyrophosphohydrolase activity, hydrolase acti); acpH (ACP phosphodiesterase); ybaD (Ribonucleotide reductase transcriptional regulator NrdR); ribD (Diaminohydroxyphosphoribosylaminopyrimidine deaminase); ribE (Riboflavin synthase beta chain); panE (2-dehydropantoate reductase, NADPH-specific); coaD (Phosphopantetheine adenylyltransferase); fre (Flavin reductase); yacF (Conserved protein); coaE (dephospho-CoA kinase); folP (7,8-dihydropteroate synthase); dfp (Coenzyme A biosynthesis bifunctional protein CoaBC); folE (Protein involved in GTP cyclohydrolase I activity, folic acid biosynth); acpS (Holo-[acyl-carrier-protein] synthase 1); phoA (Alkaline phosphatase); ribA (GTP cyclohydrolase II); ribC (Riboflavin synthase, alpha subunit); ADM98727.1 (2-dehydropantoate 2-reductase); coaA (Pantothenate kinase)
Riboflavin metabolism, and Pteridine-containing compound biosynthetic process: ribA-2 (GTP cyclohydrolase II); folB (Bifunctional dihydroneopterin aldolase/dihydroneopterin triphosphate 2); ygcM (6-carboxy-5,6,7,8-tetrahydropterin synthase); yigB (FMN phosphatase); ribF (Bifunctional riboflavin kinase/FAD synthetase); folK (2-amino-4-hydroxy-6-hydroxymethyldihyropteridine pyrophosphokinase); ADM96266.1 (Protein involved in acid phosphatase activity and glucose metabolic pr); ribB (3,4-dihydroxy-2-butanone-4-phosphate synthase); nudB (Protein involved in dATP pyrophosphohydrolase activity, hydrolase acti); ybaD (Ribonucleotide reductase transcriptional regulator NrdR); ribD (Diaminohydroxyphosphoribosylaminopyrimidine deaminase); ribE (Riboflavin synthase beta chain); fre (Flavin reductase); folP (7,8-dihydropteroate synthase); folE (Protein involved in GTP cyclohydrolase I activity, folic acid biosynth); phoA (Alkaline phosphatase); ribA (GTP cyclohydrolase II); ribC (Riboflavin synthase, alpha subunit)
Riboflavin metabolism: ribA-2 (GTP cyclohydrolase II); yigB (FMN phosphatase); ribF (Bifunctional riboflavin kinase/FAD synthetase); ADM96266.1 (Protein involved in acid phosphatase activity and glucose metabolic pr); ribB (3,4-dihydroxy-2-butanone-4-phosphate synthase); ribD (Diaminohydroxyphosphoribosylaminopyrimidine deaminase); ribE (Riboflavin synthase beta chain); fre (Flavin reductase); ribA (GTP cyclohydrolase II); ribC (Riboflavin synthase, alpha subunit)
Riboflavin biosynthesis: ribB (3,4-dihydroxy-2-butanone-4-phosphate synthase); ribD (Diaminohydroxyphosphoribosylaminopyrimidine deaminase); ribE (Riboflavin synthase beta chain); ribA (GTP cyclohydrolase II); ribC (Riboflavin synthase, alpha subunit)
Pteridine-containing compound biosynthetic process, and Protein dephosphorylation: folB (Bifunctional dihydroneopterin aldolase/dihydroneopterin triphosphate 2); ygcM (6-carboxy-5,6,7,8-tetrahydropterin synthase); folK (2-amino-4-hydroxy-6-hydroxymethyldihyropteridine pyrophosphokinase); nudB (Protein involved in dATP pyrophosphohydrolase activity, hydrolase acti); folP (7,8-dihydropteroate synthase); folE (Protein involved in GTP cyclohydrolase I activity, folic acid biosynth); phoA (Alkaline phosphatase)
Pantothenate metabolic process, and Coenzyme A biosynthesis: panB (3-methyl-2-oxobutanoate hydroxymethyltransferase); panC (Pantothenate synthetase); panD (Aspartate 1-decarboxylase); acpH (ACP phosphodiesterase); panE (2-dehydropantoate reductase, NADPH-specific); coaD (Phosphopantetheine adenylyltransferase); yacF (Conserved protein); coaE (dephospho-CoA kinase); dfp (Coenzyme A biosynthesis bifunctional protein CoaBC); acpS (Holo-[acyl-carrier-protein] synthase 1); ADM98727.1 (2-dehydropantoate 2-reductase); coaA (Pantothenate kinase)
Coenzyme A metabolic process, and 4-phosphopantetheinyl transferase domain: acpH (ACP phosphodiesterase); coaD (Phosphopantetheine adenylyltransferase); dfp (Coenzyme A biosynthesis bifunctional protein CoaBC); acpS (Holo-[acyl-carrier-protein] synthase 1); coaA (Pantothenate kinase)
Pantothenate biosynthesis: panB (3-methyl-2-oxobutanoate hydroxymethyltransferase); panC (Pantothenate synthetase); panD (Aspartate 1-decarboxylase); panE (2-dehydropantoate reductase, NADPH-specific); ADM98727.1 (2-dehydropantoate 2-reductase)
Nicotinate and nicotinamide metabolism: pntA (Pyridine nucleotide transhydrogenase, alpha subunit); nudC (NADH pyrophosphatase); yfaY (Protein involved in (DEPRECATED) molecular function unknown, (DEPRECAT); nadD (Nicotinic acid mononucleotide adenylyltransferase, NAD(P)-dependent); yfjB (NAD kinase); nadR (NadR transcriptional repressor / ribosylnicotinamide kinase / NMN aden); ygaD (Protein involved in (DEPRECATED) molecular function unknown and (DEPRE); nadE (NAD synthetase); pncB (Nicotinate phosphoribosyltransferase); cobB (Deacetylase of acetyl-CoA synthetase, NAD-dependent); sthA (Soluble pyridine nucleotide transhydrogenase); pncA (Nicotinamidase/pyrazinamidase); pntB (Pyridine nucleotide transhydrogenase, beta subunit)
NAD(P)+ transhydrogenase activity, and Nicotinamide nucleotide biosynthetic process: pntA (Pyridine nucleotide transhydrogenase, alpha subunit); yfjB (NAD kinase); nadR (NadR transcriptional repressor / ribosylnicotinamide kinase / NMN aden); nadE (NAD synthetase); cobB (Deacetylase of acetyl-CoA synthetase, NAD-dependent); sthA (Soluble pyridine nucleotide transhydrogenase); pntB (Pyridine nucleotide transhydrogenase, beta subunit)
Pyridine nucleotide biosynthetic process: yfaY (Protein involved in (DEPRECATED) molecular function unknown, (DEPRECAT); nadD (Nicotinic acid mononucleotide adenylyltransferase, NAD(P)-dependent); ygaD (Protein involved in (DEPRECATED) molecular function unknown and (DEPRE); pncB (Nicotinate phosphoribosyltransferase); pncA (Nicotinamidase/pyrazinamidase)
Thiamine-containing compound biosynthetic process, and Biotin biosynthesis: thiH (Thiamin biosynthesis ThiGH complex subunit); thiG (Thiamin biosynthesis ThiGH complex subunit); thiS (Thiamin biosynthesis protein, sulfur donor); thiF (Thiamin (thiazole moiety) biosynthesis protein); thiE (Thiamin phosphate synthase (thiamin phosphate pyrophosphorylase)); thiC (Thiamin (pyrimidine moiety) biosynthesis protein); bioH (Carboxylesterase); thiL (Thiamin-monophosphate kinase); kbl (Glycine C-acetyltransferase); tdh (Threonine 3-dehydrogenase, NAD(P)-binding protein); rsgA (Ribosome small subunit-dependent GTPase A); thiK (Thiamin kinase); thiM (Hydroxyethylthiazole kinase); thiD (Bifunctional hydroxy-methylpyrimidine kinase/hydroxy-phosphomethylpyri); bioA (Adenosylmethionine-8-amino-7-oxononanoate aminotransferase); bioB (Biotin synthase); bioF (8-amino-7-oxononanoate synthase); bioC (Predicted methltransferase, enzyme of biotin synthesis); bioD (Dethiobiotin synthetase); ynfK (Predicted dethiobiotin synthetase); ydfG (NADP-dependent L-serine/L-allo-threonine dehydrogenase ydfG)
